Organism: Miscanthus sinensis
Source: MapMan bin assignment (PLAZA 5.0)

Genes assigned to this bin (15):
Misin03G029300, Misin05G093200, Misin05G272200, Misin06G252000, Misin06G252200, Misin06G306900, Misin07G098900, Misin07G109200, Misin12G021400, Misin16G207000, Misin17G207200, Misin18G164600, Misin19G159600, MisinT073500, MisinT249600

MapMan bin: Protein modification > phosphorylation > TKL protein kinase superfamily > protein kinase (LRR-XV)
Identifier: 18.4.1.15
Parent bin: Protein modification > phosphorylation > TKL protein kinase superfamily
